# Cell cycle organisation > mitosis and meiosis > meiotic recombination > meiotic crossover > class II interference-insensitive crossover pathway > MUS81-dependent pathway > MUS81-EME1 Holliday junction cleavage heterodimer > component EME1

Organism: Petunia axillaris
Source: MapMan bin assignment (PLAZA 5.0)

Genes assigned to this bin (1):
- Peaxi162Scf00025g03317

Identifier: 13.3.5.5.2.1.1.2
Parent bin: Cell cycle organisation > mitosis and meiosis > meiotic recombination > meiotic crossover > class II interference-insensitive crossover pathway > MUS81-dependent pathway > MUS81-EME1 Holliday junction cleavage heterodimer
